Target: A6J549
Organism: Rattus norvegicus (translated from human by orthology)
Evidence: text mining, prediction, high-throughput screens or automatic expansion of pathway diagrams; not curated as such by hand
Identifier: A6J549

Text-mined or predicted regulation:
Transcription factors without a cited paper, each regulates transcription of A6J549: A0A8I5ZMQ8, Esr1, Foxa1, Tal1, Tfap2c [PAZAR, DoRothEA confidence D]